RNA processing > RNA surveillance > exosome complex > EXO9 core complex > component RRP41
Triticum turgidum, MapMan bin assignment (PLAZA 5.0)

Identifier: 16.4.1.1.2
Parent bin: RNA processing > RNA surveillance > exosome complex > EXO9 core complex

Genes assigned to this bin (4):
TRITD1Av1G213670, TRITD2Bv1G035910, TRITD3Av1G009740, TRITD7Bv1G154840
